Creatine biosynthesis in Sinosuthora webbiana

Class: Amine and polyamine biosynthesis. Proteins placed by automatic annotation (unreviewed entries).

Sub-pathway: creatine from L-arginine and glycine
Step 1 of 2: glycine amidinotransferase (EC 2.1.4.1). Genes: Gatm (SINWEB_R05012, A0A7K4UHW9)
  L-arginine + glycine = guanidinoacetate + L-ornithine [RHEA:13201]
